Organism: Marisediminitalea alba. Proteins placed by automatic annotation (unreviewed entries).

Other members. Genes: C6Y40_12035 (A0A2S9VA37)

Pathway: alginate biosynthesis (glycan biosynthesis) in Marisediminitalea alba.
